D-ribose degradation in Thamnophis sirtalis

Class: Carbohydrate metabolism. Proteins placed by automatic annotation (unreviewed entries).

Sub-pathway: D-ribose 5-phosphate from beta-D-ribopyranose
Step 2 of 2: ribokinase (EC 2.7.1.15). Genes: RBKS (A0A6I9XP64)
  D-ribose + ATP = D-ribose 5-phosphate + ADP + H(+) [RHEA:13697]
